MapMan bin: Secondary metabolism > terpenoids > mevalonate pathway
Species: Micromonas commoda
Database: MapMan bin assignment (PLAZA 5.0)
Identifier: 9.1.1
Parent bin: Secondary metabolism > terpenoids
Child terms with annotated genes: Secondary metabolism > terpenoids > mevalonate pathway > isopentenyl diphosphate isomerase (1)

Secondary metabolism > terpenoids > mevalonate pathway > isopentenyl diphosphate isomerase (1):
MCO12G260
